Organism: Chlamydomonas reinhardtii
Source: MapMan bin assignment (MapMan 3, JGI v5.5)

Subgroup 1 (3):
CHLRE_16g649000v5 CHLRE_04g220000v5 CHLRE_12g532050v5

MapMan bin: protein > postranslational modification > kinase > receptor like cytoplasmatic kinase IX;protein
Parent bin: protein > postranslational modification > kinase
Child terms with annotated genes: protein > postranslational modification > kinase > receptor like cytoplasmatic kinase IX;protein > postranslational modification (3)
